# Chromatin organisation > DNA methylation > RNA-directed DNA methylation (RdDM) pathway > non-canonical RdDM pathway

Organism: Chenopodium quinoa
Source: MapMan bin assignment (MapMan store resource 546)

Chromatin organisation > DNA methylation > RNA-directed DNA methylation (RdDM) pathway > non-canonical RdDM pathway > protein factor (NERD) (3):
- aur62010399-ra
- aur62010423-ra
- aur62007650-ra

Chromatin organisation > DNA methylation > RNA-directed DNA methylation (RdDM) pathway > non-canonical RdDM pathway > siRNA-binding factor (AGO2) (1):
aur62034122-ra

Identifier: 12.5.1.15
Parent bin: Chromatin organisation > DNA methylation > RNA-directed DNA methylation (RdDM) pathway
Child terms with annotated genes: Chromatin organisation > DNA methylation > RNA-directed DNA methylation (RdDM) pathway > non-canonical RdDM pathway > protein factor (NERD) (3); Chromatin organisation > DNA methylation > RNA-directed DNA methylation (RdDM) pathway > non-canonical RdDM pathway > siRNA-binding factor (AGO2) (1)
